GnRH signaling pathway - Molothrus ater (brown-headed cowbird)
KEGG pathway mate04912
Organism: Molothrus ater (brown-headed cowbird) (Eukaryotes > Animals > Birds > Passeriformes)
Projected from a reference pathway through KEGG orthologs, so not all of it need apply to this organism.
Only part of this genome's gene assignments is listed here.
Class: Organismal Systems > Endocrine system

Interactions and regulation (reference wiring, genes placed by orthology):
  Key: -> activation, -| inhibition, => induced expression, =| repressed expression, --- binding, -+- dissociation, ..> indirect effect, -/- lost interaction, ... state change.
  118690781 [GNRHR]/118690783 [GNRHR]/118690959 [GNRHR] -> GNAS; GNA11/118699004 [GNAQ]
  GNAS -> ADCY1 group (ADCY1, ADCY2, ADCY5, ADCY6, ADCY7, ADCY8, ADCY9)
  ADCY1 group is linked to PRKACB via 3',5'-Cyclic AMP
  PRKACB -> ATF4 (phosphorylation)
  GNA11/118699004 [GNAQ] -> PLCB1/PLCB4/PLCB2
  PLCB1/PLCB4/PLCB2 is linked to ITPR1/ITPR2 via D-myo-Inositol 1,4,5-trisphosphate
  PLCB1/PLCB4/PLCB2 is linked to PRKCA/PRKCB/PRKCD via Diacylglycerol
  ITPR1/ITPR2 is linked to CALM2 group (CALM2, CALM1, CALML4, 118698298 [CALM]) via Calcium cation
  CALM2 group -> CAMK2D group (CAMK2D, CAMK2G, CAMK2A, CAMK2B)
  PRKCA/PRKCB/PRKCD ..> MAP3K2 group (MAP3K2, MAP3K3, MAP3K4, 118684210 [MAP3K3]); MAPK7; PLD1; SRC
  PRKCA/PRKCB/PRKCD -> RAF1 (phosphorylation)
  MAP3K2 group -> MAP2K3/MAP2K6 (phosphorylation)
  MAP2K3/MAP2K6 -> MAPK13 group (MAPK13, MAPK14, MAPK12, MAPK11) (phosphorylation)
  SRC ..> CDC42
  SRC -> EGFR (phosphorylation)
  SRC -> KRAS/NRAS (indirect effect)
  EGFR -> GRB2
  GRB2 -> SOS1/SOS2
  SOS1/SOS2 -> KRAS/NRAS
  KRAS/NRAS -> RAF1
  RAF1 -> MAP2K1/MAP2K2 (phosphorylation)
  MAP2K1/MAP2K2 -> MAPK1 (phosphorylation)
  MMP2 -> HBEGF
  HBEGF -> EGFR
  MAP2K4 -> MAPK10/MAPK8/MAPK9 (phosphorylation)
  MAPK10/MAPK8/MAPK9 -> JUN (phosphorylation)

Genes:
  PLD1 (118689995): phospholipase D1/2 [K01115; EC 3.1.4.4]
  MMP2 (118691446): matrix metalloproteinase-2 (gelatinase A) [K01398; EC 3.4.24.24]
  CALM2 (118684772): calmodulin [K02183]
  CALM1 (118687065): calmodulin [K02183]
  CALML4 (118690676): calmodulin [K02183]
  118698298: calmodulin [K02183]
  PRKCA (118693659): classical protein kinase C alpha type [K02677; EC 2.7.11.13]
  SOS1 (118684914): son of sevenless [K03099]
  SOS2 (118687248): son of sevenless [K03099]
  118690781: gonadotropin-releasing hormone II receptor-like [K04280]
  118690783: LOW QUALITY PROTEIN: gonadotropin-releasing hormone II receptor-like [K04280]
  118690959: gonadotropin-releasing hormone II receptor-like [K04280]
  PRKACB (118689335): protein kinase A [K04345; EC 2.7.11.11]
  EGFR (118701605): epidermal growth factor receptor [K04361; EC 2.7.10.1]
  GRB2 (118693705): growth factor receptor-bound protein 2 [K04364]
  RAF1 (118700318): RAF proto-oncogene serine/threonine-protein kinase [K04366; EC 2.7.11.1]
  MAP2K1 (118690577): mitogen-activated protein kinase kinase 1 [K04368; EC 2.7.12.2]
  MAP2K2 (118697011): mitogen-activated protein kinase kinase 2 [K04369; EC 2.7.12.2]
  MAPK1 (118692997): mitogen-activated protein kinase 1/3 [K04371; EC 2.7.11.24]
  ATF4 (118698007): cyclic AMP-dependent transcription factor ATF-4 [K04374]
  CDC42 (118695009): cell division control protein 42 [K04393]
  MAP3K2 (118688775): mitogen-activated protein kinase kinase kinase 2 [K04420; EC 2.7.11.25]
  118684210: mitogen-activated protein kinase kinase kinase 3 [K04421; EC 2.7.11.25]
  MAP3K3 (118696737): mitogen-activated protein kinase kinase kinase 3 [K04421; EC 2.7.11.25]
  MAP3K4 (118684796): mitogen-activated protein kinase kinase kinase 4 [K04428; EC 2.7.11.25]
  MAP2K4 (118693725): mitogen-activated protein kinase kinase 4 [K04430; EC 2.7.12.2]
  MAP2K3 (118692669): mitogen-activated protein kinase kinase 3 [K04432; EC 2.7.12.2]
  MAP2K6 (118693632): mitogen-activated protein kinase kinase 6 [K04433; EC 2.7.12.2]
  MAPK10 (118685805): mitogen-activated protein kinase 8/9/10 (c-Jun N-terminal kinase) [K04440; EC 2.7.11.24]
  MAPK8 (118688103): mitogen-activated protein kinase 8/9/10 (c-Jun N-terminal kinase) [K04440; EC 2.7.11.24]
  MAPK9 (118691929): mitogen-activated protein kinase 8/9/10 (c-Jun N-terminal kinase) [K04440; EC 2.7.11.24]
  MAPK13 (118696285): p38 MAP kinase [K04441; EC 2.7.11.24]
  MAPK14 (118696286): p38 MAP kinase [K04441; EC 2.7.11.24]
  MAPK12 (118697851): p38 MAP kinase [K04441; EC 2.7.11.24]
  MAPK11 (118697853): p38 MAP kinase [K04441; EC 2.7.11.24]
  JUN (118689633): transcription factor AP-1 [K04448]
  MAPK7 (118693251): mitogen-activated protein kinase 7 [K04464; EC 2.7.11.24]
  CAMK2D (118685850): calcium/calmodulin-dependent protein kinase (CaM kinase) II [K04515; EC 2.7.11.17]
  CAMK2G (118688026): calcium/calmodulin-dependent protein kinase (CaM kinase) II [K04515; EC 2.7.11.17]
  CAMK2A (118691985): calcium/calmodulin-dependent protein kinase (CaM kinase) II [K04515; EC 2.7.11.17]
  CAMK2B (118695285): calcium/calmodulin-dependent protein kinase (CaM kinase) II [K04515; EC 2.7.11.17]
  GNAS (118694425): guanine nucleotide-binding protein G(s) subunit alpha [K04632]
  118699004: guanine nucleotide-binding protein G(q) subunit alpha-like [K04634]
  GNA11 (118696895): guanine nucleotide-binding protein subunit alpha-11 [K04635]
  CACNA1C (118697579): voltage-dependent calcium channel L type alpha-1C [K04850]
  CACNA1D (118691855): voltage-dependent calcium channel L type alpha-1D [K04851]
  CACNA1S (118696239): voltage-dependent calcium channel L type alpha-1S [K04857]
  ITPR1 (118691669): inositol 1,4,5-triphosphate receptor type 1 [K04958]
  ITPR2 (118700496): inositol 1,4,5-triphosphate receptor type 2 [K04959]
  FSHB (118687544): follitropin subunit beta [K05250]
  SRC (118694559): tyrosine-protein kinase Src [K05704; EC 2.7.10.2]
  PLCB1 (118684839): phosphatidylinositol phospholipase C, beta [K05858; EC 3.1.4.11]
  PLCB4 (118684866): phosphatidylinositol phospholipase C, beta [K05858; EC 3.1.4.11]
  PLCB2 (118687777): phosphatidylinositol phospholipase C, beta [K05858; EC 3.1.4.11]
  PRKCD (118691538): novel protein kinase C delta type [K06068; EC 2.7.11.13]
  KRAS (118700493): GTPase KRas [K07827]
  NRAS (118696345): GTPase NRas [K07828]
  ADCY1 (118698484): adenylate cyclase 1 [K08041; EC 4.6.1.1]
  ADCY2 (118697414): adenylate cyclase 2 [K08042; EC 4.6.1.1]
  ADCY5 (118688771): adenylate cyclase 5 [K08045; EC 4.6.1.1]
  ADCY6 (118697351): adenylate cyclase 6 [K08046; EC 4.6.1.1]
  ADCY7 (118691198): adenylate cyclase 7 [K08047; EC 4.6.1.1]
  ADCY8 (118701085): adenylate cyclase 8 [K08048; EC 4.6.1.1]
  ADCY9 (118692347): adenylate cyclase 9 [K08049; EC 4.6.1.1]
  CGA (118685232): glycoprotein hormones alpha chain [K08522]
  HBEGF (118692062): heparin-binding EGF-like growth factor [K08523]
  PRKCB (118692375): classical protein kinase C beta type [K19662; EC 2.7.11.13]
